# Lipid metabolism > glycerolipid biosynthesis > phosphatidylethanolamine > CDP-ethanolamine pathway > ethanolamine kinase

Organism: Setaria italica
Source: MapMan bin assignment (PLAZA 5.0)

Genes assigned to this bin (1):
- Seita.2G217100

Identifier: 5.2.4.1.2
Parent bin: Lipid metabolism > glycerolipid biosynthesis > phosphatidylethanolamine > CDP-ethanolamine pathway
